One subsystem of EMBL GEMs Psychroflexus sediminis DSM 19803, a genome-scale metabolic model of Psychroflexus sediminis DSM 19803: 18 reactions and 18 genes.
The model file names no subsystems; reactions are grouped by the subsystem or pathway that their identifiers have in BiGG, VMH, KEGG or MetaCyc, so a group may be only a fragment of its pathway.

1. Acetylglutamate kinase, EC 2.7.2.8
   N-Acetyl-L-glutamate + ATP → N-Acetyl-L-glutamyl 5-phosphate + ADP  (cytosol)

2. N-acetyl-g-glutamyl-phosphate reductase, EC 1.2.1.38
   N-Acetyl-L-glutamate 5-semialdehyde + Nicotinamide adenine dinucleotide phosphate + Phosphate ⇌ N-Acetyl-L-glutamyl 5-phosphate + H+ + Nicotinamide adenine dinucleotide phosphate - reduced  (cytosol)

3. Acetylornithine transaminase, EC 2.6.1.11
   N2-Acetyl-L-ornithine + 2-Oxoglutarate ⇌ N-Acetyl-L-glutamate 5-semialdehyde + L-Glutamate  (cytosol)
   Genes: WP_093366175.1

4. Glutamate 5-kinase, EC 2.7.2.11
   ATP + L-Glutamate → ADP + L-Glutamate 5-phosphate  (cytosol)
   Genes: WP_093366164.1

5. Glutamate-5-semialdehyde dehydrogenase, EC 1.2.1.41
   L-Glutamate 5-phosphate + H+ + Nicotinamide adenine dinucleotide phosphate - reduced → L-Glutamate 5-semialdehyde + Nicotinamide adenine dinucleotide phosphate + Phosphate  (cytosol)
   Genes: WP_093366037.1

6. L-glutamate 5-semialdehyde dehydratase (spontaneous)
   L-Glutamate 5-semialdehyde → 1-Pyrroline-5-carboxylate + H+ + H2O  (cytosol)
   Genes: none (spontaneous)

7. 1-pyrroline-5-carboxylate dehydrogenase, EC 1.5.1.12
   1-Pyrroline-5-carboxylate + 2 H2O + Nicotinamide adenine dinucleotide → L-Glutamate + H+ + Nicotinamide adenine dinucleotide - reduced  (cytosol)
   Genes: WP_093365536.1 or WP_093366530.1

8. Pyrroline-5-carboxylate reductase, EC 1.5.1.2
   1-Pyrroline-5-carboxylate + 2 H+ + Nicotinamide adenine dinucleotide phosphate - reduced → Nicotinamide adenine dinucleotide phosphate + L-Proline  (cytosol)
   Genes: WP_093366039.1

9. Aminopeptidase (pro-gly)
   H2O + L-Prolinylglycine → Glycine + L-Proline  (cytosol)
   Genes: WP_093365885.1 or WP_093368674.1

10. Arginine decarboxylase, EC 4.1.1.19
   L-Arginine + H+ → Agmatine + CO2  (cytosol)
   Genes: WP_093365415.1 or WP_093365913.1

11. Agmatinase, EC 3.5.3.11
   Agmatine + H2O → Putrescine + Urea  (cytosol)
   Genes: WP_093365417.1

12. Putrescine Transaminase, EC 2.6.1.82
   2-Oxoglutarate + Putrescine → 4-Aminobutanal + L-Glutamate  (cytosol)
   Genes: WP_093365907.1 or WP_093366175.1

13. Aminobutyraldehyde dehydrogenase, EC 1.2.1.3
   4-Aminobutanal + H2O + Nicotinamide adenine dinucleotide → 4-Aminobutanoate + 2 H+ + Nicotinamide adenine dinucleotide - reduced  (cytosol)
   Genes: WP_093367713.1

14. 4-aminobutyrate transaminase, EC 2.6.1.19
   4-Aminobutanoate + 2-Oxoglutarate → L-Glutamate + Succinic semialdehyde  (cytosol)
   Genes: WP_093365907.1

15. Succinate-semialdehyde dehydrogenase (NAD), EC 1.2.1.24
   H2O + Nicotinamide adenine dinucleotide + Succinic semialdehyde → 2 H+ + Nicotinamide adenine dinucleotide - reduced + Succinate  (cytosol)
   Genes: WP_093365920.1

16. Succinate-semialdehyde dehydrogenase (NADP), EC 1.2.1.79
   H2O + Nicotinamide adenine dinucleotide phosphate + Succinic semialdehyde → 2 H+ + Nicotinamide adenine dinucleotide phosphate - reduced + Succinate  (cytosol)
   Genes: WP_093365920.1 or WP_093367259.1

17. Carbamoyl-phosphate synthase (glutamine-hydrolysing), EC 6.3.5.5
   2 ATP + L-Glutamine + H2O + Bicarbonate → 2 ADP + Carbamoyl phosphate + L-Glutamate + 2 H+ + Phosphate  (cytosol)
   Genes: WP_093364586.1 or WP_093368308.1 or (WP_093364586.1 and WP_093368308.1)

18. Ornithine transaminase, EC 2.6.1.13
   2-Oxoglutarate + Ornithine → L-Glutamate + L-Glutamate 5-semialdehyde  (cytosol)
   Genes: WP_093366175.1 or WP_093367881.1

Genes: WP_093365907.1, WP_093367713.1, WP_093366175.1, WP_093365417.1, WP_093365885.1, WP_093368674.1, WP_093365415.1, WP_093365913.1, WP_093364586.1, WP_093368308.1, WP_093366037.1, WP_093366164.1, WP_093367881.1, WP_093365536.1, WP_093366530.1, WP_093366039.1, WP_093365920.1, WP_093367259.1

Subsystem: Arginine and proline metabolism